Organism: Pseudozyma flocculosa. Proteins placed by automatic annotation (unreviewed entries).

Sub-pathway: CTP from cytidine
Step 1 of 3: uridine/cytidine kinase (EC 2.7.1.48). Genes: PSFLO_00298 (A0A5C3ETI5)
  cytidine + ATP = CMP + ADP + H(+) [RHEA:24674]
  uridine + ATP = UMP + ADP + H(+) [RHEA:16825]

Pathway: CTP biosynthesis via salvage pathway (pyrimidine metabolism) in Pseudozyma flocculosa.
